EMBL GEMs Microbacterium hydrocarbonoxydans SA35: Carbohydrates and related molecules
Organism: Microbacterium hydrocarbonoxydans SA35
13 reactions and 7 genes.
The model file names no subsystems; reactions are grouped by the subsystem or pathway that their identifiers have in BiGG, VMH, KEGG or MetaCyc, so a group may be only a fragment of its pathway.

- Starch → Dextrin in the extracellular space. Alpha amylase (EC 3.2.1.1), encoded by WP_082062065.1.
- H2O + Nicotinamide adenine dinucleotide + Propanal → 2 H+ + Nicotinamide adenine dinucleotide - reduced + Propionate (n-C3:0) in the cytosol. Aldehyde dehydrogenase  propanal  NAD, encoded by WP_045258028.1.
- H2O + Nicotinamide adenine dinucleotide + Aminoacetaldehyde → Glycine + H+ + Nicotinamide adenine dinucleotide - reduced in the cytosol. Aldehyde dehydrogenase  aminoacetaldehyde  NAD, encoded by WP_045258028.1.
- H2O + Nicotinamide adenine dinucleotide + Hexanal → 2 H+ + Hexanoate (n-C6:0) + Nicotinamide adenine dinucleotide - reduced in the cytosol. Aldehyde dehydrogenase  hexanal  NAD (EC 1.2.1.3, 1.2.1.36, 1.2.1.48), encoded by WP_045258028.1.
- L-Arabinose + H+ + Nicotinamide adenine dinucleotide phosphate - reduced ⇌ Nicotinamide adenine dinucleotide phosphate + L Arabinitol in the cytosol. Arabinose reductase (EC 1.1.1.2, 1.1.1.21), encoded by WP_045257280.1.
- H2O + Cellobiose → 2 D-Glucose in the extracellular space. Beta glucosidase  cellobiose (EC 3.2.1.21, 3.2.1.74), encoded by WP_082062141.1.
- H2O + Alpha Methyl D glucoside → D-Glucose + Methanol in the extracellular space. Beta glucosidase  methyl alpha D glucoside (EC 3.2.1.21), encoded by WP_082062141.1.
- H2O + Beta Methylglucoside → D-Glucose + Methanol in the extracellular space. Beta glucosidase (EC 3.2.1.21), encoded by WP_082062141.1.
- H2O + Formamide → Formate + Ammonium in the cytosol. FORAMD (EC 3.5.1.49), no gene assigned.
- ATP + 2-Inosose → ADP + Dihydroxyacetone phosphate + 2 H+ + Malonate semialdehyde in the cytosol. Inositol catabolic reactions  lumped, no gene assigned.
- 3 H2O + Alpha L Arabinan → 3 L-Arabinose in the extracellular space. Alpha N arabinofuranosidase, encoded by WP_045256495.1.
- Beta D glucose 6 phosphate ⇌ Beta D Glucose 1 phosphate in the cytosol. B phosphoglucomutase (EC 5.4.2.6), no gene assigned.
- H2O + Salicin 6-phosphate → D-Glucose 6-phosphate + 2 Hydroxymethyl phenol in the cytosol. Salicin 6 phosphate glucohydrolase (EC 3.2.1.86), encoded by WP_045257959.1 or WP_045258930.1.

Genes: WP_082062065.1, WP_045258028.1, WP_045257280.1, WP_082062141.1, WP_045256495.1, WP_045257959.1, WP_045258930.1